Lipoic acid metabolism - Neisseria chenwenguii
KEGG pathway nei00785
Organism: Neisseria chenwenguii (Prokaryotes > Bacteria > Betaproteobacteria > Neisseria)
Genes are placed on KEGG's reference pathway by orthology. The organism may not use every step.
Class: Metabolism > Metabolism of cofactors and vitamins

[Pyruvate oxidation, pyruvate => acetyl-CoA (module M00307, complete in this genome)]
Step 1: Pyruvate + Thiamin diphosphate => 2-(alpha-Hydroxyethyl)thiamine diphosphate. Pyruvate + Thiamin diphosphate <=> 2-(alpha-Hydroxyethyl)thiamine diphosphate + CO2 (R00014, EC 1.2.4.1). Catalysed by pyruvate dehydrogenase E1 component: aceE (BG910_00810).
Step 2: 2-(alpha-Hydroxyethyl)thiamine diphosphate + Enzyme N6-(lipoyl)lysine <=> [Dihydrolipoyllysine-residue acetyltransferase] S-acetyldihydrolipoyllysine + Thiamin diphosphate (R03270, EC 1.2.4.1). Catalysed by pyruvate dehydrogenase E1 component: aceE.
Step 3: [Dihydrolipoyllysine-residue acetyltransferase] S-acetyldihydrolipoyllysine => Acetyl-CoA + Enzyme N6-(dihydrolipoyl)lysine. Acetyl-CoA + Enzyme N6-(dihydrolipoyl)lysine <=> CoA + [Dihydrolipoyllysine-residue acetyltransferase] S-acetyldihydrolipoyllysine (R02569, EC 2.3.1.12). Catalysed by pyruvate dehydrogenase E2 component (dihydrolipoyllysine-residue acetyltransferase): aceF (BG910_00805).
  Alternative to steps 1-3: Pyruvate => Acetyl-CoA. Pyruvate + CoA + NAD+ <=> Acetyl-CoA + CO2 + NADH + H+ (R00209, EC 1.2.1.104). Catalysed by pyruvate dehydrogenase E1 component: aceE; dihydrolipoyl dehydrogenase: lpdA (BG910_00800), lpdA (BG910_01920), BG910_02190; pyruvate dehydrogenase E2 component (dihydrolipoyllysine-residue acetyltransferase): aceF.
Step 4: Enzyme N6-(dihydrolipoyl)lysine <=> Enzyme N6-(lipoyl)lysine. Enzyme N6-(dihydrolipoyl)lysine + NAD+ <=> Enzyme N6-(lipoyl)lysine + NADH + H+ (R07618, EC 1.8.1.4). Catalysed by dihydrolipoyl dehydrogenase: lpdA, BG910_02190.

[Lipoic acid biosynthesis, plants and bacteria, octanoyl-ACP => dihydrolipoyl-E2/H (module M00881, complete in this genome)]
Step 1: Octanoyl-[acp] => [Lipoyl-carrier protein E2]-N6-octanoyl-L-lysine. Octanoyl-[acp] + Lipoyl-carrier protein E2 <=> [Lipoyl-carrier protein E2]-N6-octanoyl-L-lysine + Acyl-carrier protein (R12427, EC 2.3.1.181). Catalysed by lipoyl(octanoyl) transferase: BG910_00560.
Step 2: [Lipoyl-carrier protein E2]-N6-octanoyl-L-lysine => Enzyme N6-(dihydrolipoyl)lysine. [Lipoyl-carrier protein E2]-N6-octanoyl-L-lysine + [Fe-S] cluster scaffold protein carrying a [4Fe-4S]2+ cluster + 2 S-Adenosyl-L-methionine + 2 Reduced [2Fe-2S] ferredoxin + 8 H+ <=> Enzyme N6-(dihydrolipoyl)lysine + [Fe-S] cluster scaffold protein + 2 Hydrogen sulfide + 4 Fe2+ + 2 L-Methionine + 2 5'-Deoxyadenosine + 2 Oxidized [2Fe-2S] ferredoxin (R12423, EC 2.8.1.8). Catalysed by lipoyl synthase: lipA (BG910_00565).
Step 3: From the substrate of step 1: Octanoyl-[acp] => [Glycine cleavage system H]-N6-octanoyl-L-lysine. Octanoyl-[acp] + Glycine cleavage system H <=> [Glycine cleavage system H]-N6-octanoyl-L-lysine + Acyl-carrier protein (R12428, EC 2.3.1.181). Catalysed by lipoyl(octanoyl) transferase: BG910_00560.
Step 4: [Glycine cleavage system H]-N6-octanoyl-L-lysine => Dihydrolipoylprotein. [Glycine cleavage system H]-N6-octanoyl-L-lysine + [Fe-S] cluster scaffold protein carrying a [4Fe-4S]2+ cluster + 2 S-Adenosyl-L-methionine + 2 Reduced [2Fe-2S] ferredoxin + 8 H+ <=> Dihydrolipoylprotein + [Fe-S] cluster scaffold protein + 2 Hydrogen sulfide + 4 Fe2+ + 2 L-Methionine + 2 5'-Deoxyadenosine + 2 Oxidized [2Fe-2S] ferredoxin (R12424, EC 2.8.1.8). Catalysed by lipoyl synthase: lipA.

[Further reactions]
  Dihydrolipoylprotein <=> Lipoylprotein. Dihydrolipoylprotein + NAD+ <=> Lipoylprotein + NADH + H+ (R03815, EC 1.8.1.4). Catalysed by dihydrolipoyl dehydrogenase: lpdA, BG910_02190.
  2-Oxoglutarate + Thiamin diphosphate => 3-Carboxy-1-hydroxypropyl-ThPP. 2-Oxoglutarate + Thiamin diphosphate <=> 3-Carboxy-1-hydroxypropyl-ThPP + CO2 (R00621, EC 1.2.4.2). Catalysed by 2-oxoglutarate dehydrogenase E1 component: BG910_01935.
  3-Carboxy-1-hydroxypropyl-ThPP + Enzyme N6-(lipoyl)lysine <=> [Dihydrolipoyllysine-residue succinyltransferase] S-succinyldihydrolipoyllysine + Thiamin diphosphate (R03316, EC 1.2.4.2). Catalysed by 2-oxoglutarate dehydrogenase E1 component: BG910_01935.
  [Dihydrolipoyllysine-residue succinyltransferase] S-glutaryldihydrolipoyllysine => Enzyme N6-(dihydrolipoyl)lysine + Glutaryl-CoA. Glutaryl-CoA + Enzyme N6-(dihydrolipoyl)lysine <=> CoA + [Dihydrolipoyllysine-residue succinyltransferase] S-glutaryldihydrolipoyllysine (R02571, EC 2.3.1.61). Catalysed by 2-oxoglutarate dehydrogenase E2 component (dihydrolipoamide succinyltransferase): BG910_01930.
  [Dihydrolipoyllysine-residue succinyltransferase] S-succinyldihydrolipoyllysine => Succinyl-CoA + Enzyme N6-(dihydrolipoyl)lysine. Succinyl-CoA + Enzyme N6-(dihydrolipoyl)lysine <=> CoA + [Dihydrolipoyllysine-residue succinyltransferase] S-succinyldihydrolipoyllysine (R02570, EC 2.3.1.61). Catalysed by 2-oxoglutarate dehydrogenase E2 component (dihydrolipoamide succinyltransferase): BG910_01930.

[Other genes on the map]
  gcvH (BG910_09110): glycine cleavage system protein H [K02437]

[Modules complete in this genome]
  Pyruvate oxidation, pyruvate => acetyl-CoA (M00307)
  Lipoic acid biosynthesis, plants and bacteria, octanoyl-ACP => dihydrolipoyl-E2/H (M00881)
